Organism: Cebus imitator. Proteins placed by automatic annotation (unreviewed entries).

Member: N-acylneuraminate cytidylyltransferase (EC 2.7.7.43). Genes: CMAS (A0A2K5QL27)
  an N-acylneuraminate + CTP = a CMP-N-acyl-beta-neuraminate + diphosphate [RHEA:11344]

Pathway: N-acetylneuraminate metabolism (amino-sugar metabolism) in Cebus imitator.
